Photosynthesis > photophosphorylation > cyclic electron flow
Chenopodium quinoa, MapMan bin assignment (MapMan store resource 546)

Identifier: 1.1.6
Parent bin: Photosynthesis > photophosphorylation
Child terms with annotated genes: Photosynthesis > photophosphorylation > cyclic electron flow > PGR5-PGRL1 complex (4)

Photosynthesis > photophosphorylation > cyclic electron flow > PGR5-PGRL1 complex (4):
- aur62035095-ra
- aur62016177-ra
- aur62017330-ra
- aur62010559-ra
